FAD biosynthesis in Pontixanthobacter rizhaonensis

Class: Cofactor biosynthesis. Proteins placed by automatic annotation (unreviewed entries).

Sub-pathway: FAD from FMN
Step 1 of 1: FAD synthase (EC 2.7.7.2); riboflavin kinase (EC 2.7.1.26). Genes: HKD42_10860 (A0A848QG13)
  FMN + ATP + H(+) = FAD + diphosphate [RHEA:17237]
  riboflavin + ATP = FMN + ADP + H(+) [RHEA:14357]
